chlorophyll cycle

Organism: Rosa chinensis
Source: RchinensisCyc enzyme list, placed on PMN pathways by enzyme name (computationally predicted pathway/genome database)

Reactions in order:
1. chlorophyllide b + phytyl diphosphate + 2 H+ => chlorophyll b + diphosphate (EC 2.5.1.62; RXN-7674)
   no enzyme is linked to this step in the database
   follows step 7
2. chlorophyll b + NAD(P)H => 71-hydroxychlorophyll a + NAD(P)+ (EC 1.1.1.294; RXN-7678)
   enzyme: chlorophyll b reductase, encoded by RcHm_v2.0_Chr2g0090301, RcHm_v2.0_Chr1g0331471
3. 71-hydroxychlorophyll a + 2 reduced ferredoxin [iron-sulfur] cluster + 2 H+ => chlorophyll a + 2 oxidized ferredoxin [iron-sulfur] cluster + H2O (EC 1.17.7.2; RXN-7679)
   enzyme: 71-hydroxychlorophyll a reductase, encoded by RcHm_v2.0_Chr4g0396281
4. chlorophyll a + diphosphate => chlorophyllide a + phytyl diphosphate + H+ (EC 2.5.1.62; RXN1F-66)
   enzyme: chlorophyll synthetase, encoded by RcHm_v2.0_Chr3g0462631
5. chlorophyllide a + dioxygen + NADPH + H+ => 71-hydroxychlorophyllide a + H2O + NADP+ (EC 1.13.12.14; RXN-7676)
   enzyme: Chlorophyllide a oxygenase, encoded by RcHm_v2.0_Chr6g0295881
6. 71-hydroxychlorophyllide a + dioxygen + NADPH + H+ => 71-dihydroxychlorophyllide a + H2O + NADP+ (EC 1.13.12.14; RXN-7677)
   enzyme: Chlorophyllide a oxygenase, encoded by RcHm_v2.0_Chr6g0295881
7. 71-dihydroxychlorophyllide a => chlorophyllide b + H2O (RXN-18400; spontaneous)

Genes (5): RcHm_v2.0_Chr2g0090301, RcHm_v2.0_Chr1g0331471, RcHm_v2.0_Chr4g0396281, RcHm_v2.0_Chr3g0462631, RcHm_v2.0_Chr6g0295881

Identifier: PWY-5068
Synonyms: chlorophyll b biosynthesis
Pathway class: Chlorophyll a Biosynthesis
Linked pathways: chlorophyll a -> chlorophyll a degradation I; phytyl diphosphate -> phytyl diphosphate biosynthesis; chlorophyllide a -> 3,8-divinyl-chlorophyllide a biosynthesis I (aerobic, light-dependent)
Evidence in the reference record: computational
References: PMID 9770552

Summary (from the reference record of this pathway):
General Information: Chlorophyll a (Chla) and chlorophyll b (Chlb) are the light harvesting pigments that function to capture photons and transfer them to the reaction centers. Chla and Chlb share the same structure except for the side chain at C-7 which is a methyl group in Chla and a formyl group in Chlb. Whereas the biosynthesis of Chla has been widely reported (see chlorophyll a biosynthesis I and chlorophyll a biosynthesis II), that of Chlb has been more elusive. Although it has long been known that Chla appears before Chlb when chlorophyll synthesis begins, little was known of the formation of the formyl group of Chlb. The discovery of the chlorophyllide a oxidase (CAO) showed that this enzyme was sufficient for the transition of a- to b-type chlorophyll pigments [PMID 10758481, 10468639]. The subsequent reduction of Chlb, back to Chla (and its hydrolysis to chlorophyllide a) suggested the existence of a cyclic pathway for chlorophylls interconversion [PMID 8576141, 16228557].
